Reactions with no subsystem in Deinococcus deserti VCD115
Subsystem of EMBL GEMs Deinococcus deserti VCD115, a genome-scale metabolic model of Deinococcus deserti VCD115. It holds 14 reactions and 10 genes.

reaction | equation | compartment | EC | gene rule | PMID
3 hydroxyacyl CoA dehydratase  3 hydroxydodecanoyl CoA | (S)-3-Hydroxydodecanoyl-CoA <=> H2O + Trans Dodec 2 enoyl CoA | cytosol | - | WP_012692696.1 or WP_012694151.1 | -
Carboxylic acid dissociation | H+ + Bicarbonate <=> Carbonic acid | cytosol | - | - | -
3 hydroxyacyl CoA dehydrogenase  acetoacetyl CoA | Acetoacetyl-CoA + H+ + NADH <=> NAD+ + S 3 Hydroxybutyryl CoA | cytosol | - | WP_012692091.1 or WP_012693818.1 | -
3 hydroxyacyl CoA dehydratase  3 hydroxybutanoyl CoA | S 3 Hydroxybutyryl CoA <=> Crotonoyl-CoA + H2O | cytosol | - | WP_012692696.1 or WP_012694151.1 | -
2-hydroxyhepta-2,4-diene-1,7-dioate isomerase | 2-Hydroxyhepta-2-4-dienedioate <=> 2-Oxohept-3-ene-1,7-dioate | cytosol | - | - | -
HOPNTAL3 | 4-Hydroxy-2-oxopentanoate => Acetaldehyde + Pyruvate | cytosol | 4.1.3.39 | - | -
L-alanine dehydrogenase | H+ + NADH + Ammonium + Pyruvate => L-Alanine + H2O + NAD+ | cytosol | 1.4.1.1 | WP_012693911.1 | -
Biomass reaction | 0.000215957 10-Formyltetrahydrofolate + 0.497466 L-Alanine + 0.000215957 S-Adenosyl-L-methionine + 0.286451 L-Arginine + 0.233442 L-Asparagine + 0.233442 L-Aspartate + 52.4155 ATP + 0.00504062 Calcium + 0.00504062 Chloride + 0.000557809 CoA + 9.68419e-05 Co2+ + 0.129292 CTP + 0.000686609 Cu2+ + 0.0886878 L-Cysteine + 0.0253397 DATP + 0.0261638 DCTP + 0.0261638 DGTP + 0.0253397 DTTP + 0.000215957 FAD + 0.00650293 Fe2+ + 0.00756142 Fe3+ + 0.254849 L-Glutamine + 0.254849 L-Glutamate + 0.59329 Glycine + 0.208303 GTP + 47.0666 H2O + 0.0917461 L-Histidine + 0.281354 L-Isoleucine + 0.189029 Potassium + 0.436303 L-Leucine + 0.332324 L-Lysine + 0.148832 L-Methionine + 0.00840103 Magnesium + 0.000215957 5,10-Methylenetetrahydrofolate + 0.000669178 Mn2+ + 9.68419e-05 Menaquinol 8 + 0.00177318 NAD+ + 0.000432883 NADP+ + 0.179414 L-Phenylalanine + 0.214074 L-Proline + 0.000215957 Pyridoxal 5'-phosphate + 0.000215957 Riboflavin + 0.208977 L-Serine + 0.004201 Sulfate + 0.000215957 5,6,7,8-Tetrahydrofolate + 0.000215957 Thiamine diphosphate + 0.245675 L-Threonine + 0.0550478 L-Tryptophan + 0.133541 L-Tyrosine + 0.0968419 Undecaprenyl-diphospho-N-acetylmuramoyl-(N-acetylglucosamine)-L-ala-D-glu-meso-2,6-diaminopimeloyl-D-ala-D-ala + 0.139553 UTP + 0.409798 L-Valine + 0.000330231 Zinc => 52.2462 ADP + 52.2462 H+ + 52.242 Phosphate + 0.749462 Diphosphate | cytosol | - | - | -
IMP cyclohydrolase | 5-Formamido-1-(5-phospho-D-ribosyl)imidazole-4-carboxamide => H2O + IMP | cytosol | 3.5.4.10 | WP_012693687.1 | -
Acetohydroxy acid isomeroreductase | (S)-2-Acetolactate + H+ + NADPH => (R)-2,3-Dihydroxy-3-methylbutanoate + NADP+ | cytosol | 1.1.1.86 | WP_012693777.1 | -
Phosphoglycerate kinase | 3-Phospho-D-glyceroyl phosphate + ADP <=> 3-Phospho-D-glycerate + ATP | cytosol | - | WP_012693169.1 | -
Phosphoglycerate mutase | 3-Phospho-D-glycerate <=> D-Glycerate 2-phosphate | cytosol | 5.4.2.12 | WP_012693480.1 | -
PPGKr | D-Glucose 6-phosphate + H2O => D-Glucose + Phosphate | cytosol | 3.1.3.9 | WP_012692640.1 | -
SCYSSL | 2 Reduced glutathione + S-Sulfo-L-cysteine <=> L-Cysteine + Oxidized glutathione + H+ + Sulfite | cytosol | - | - | -

Genes: WP_012693911.1, WP_012692696.1, WP_012694151.1, WP_012692091.1, WP_012693818.1, WP_012693687.1, WP_012693777.1, WP_012693169.1, WP_012693480.1, WP_012692640.1